# Protein modification > phosphorylation > CAMK protein kinase superfamily > SNF1-related protein kinase (SnRK2)

Organism: Allium sativum
Source: MapMan bin assignment (PLAZA 5.0)

Genes assigned to this bin (13):
- Asa2G01694
- Asa2G02236
- Asa2G02621
- Asa2G02622
- Asa4G00632
- Asa4G04856
- Asa5G00500
- Asa7G00630
- Asa7G00633
- Asa7G00634
- Asa7G02790
- Asa7G05049
- Asa8G05856

Identifier: 18.4.5.2
Parent bin: Protein modification > phosphorylation > CAMK protein kinase superfamily
